Organism: Arcanobacterium phocae. Proteins placed by automatic annotation (unreviewed entries).

Sub-pathway: nicotinate D-ribonucleotide from nicotinate
Step 1 of 1: nicotinate phosphoribosyltransferase (EC 6.3.4.21). Genes: SAMN04489737_1107 (A0A1H2LHC1)
  5-phospho-alpha-D-ribose 1-diphosphate + nicotinate + ATP + H2O = nicotinate beta-D-ribonucleotide + ADP + phosphate + diphosphate [RHEA:36163]

Sub-pathway: deamido-NAD(+) from nicotinate D-ribonucleotide
Step 1 of 1: nicotinate-nucleotide adenylyltransferase (EC 2.7.7.18). Genes: nadD (SAMN04489737_1173, A0A1H2LHM1)
  nicotinate beta-D-ribonucleotide + ATP + H(+) = deamido-NAD(+) + diphosphate [RHEA:22860]

Sub-pathway: NAD(+) from deamido-NAD(+) (ammonia route)
Step 1 of 1: NAD(+) synthase (EC 6.3.1.5). Genes: nadE (SAMN04489737_1098, A0A1H2LH92)
  deamido-NAD(+) + NH4(+) + ATP = AMP + diphosphate + NAD(+) + H(+) [RHEA:21188]

Pathway: NAD(+) biosynthesis (cofactor biosynthesis) in Arcanobacterium phocae.
